Histidine biosynthesis in Sulfodiicoccus acidiphilus HS-1

Genome GCF_003967175.1 (Crenarchaeota); 9 of 11 orthologous groups present.

- PrsA, Phosphoribosylpyrophosphate synthetase (COG0462; EC 2.7.6.1): HS1genome_RS05015 (WP_126449870.1, 288 aa)
  D-ribose 5-phosphate + ATP = 5-phospho-alpha-D-ribose 1-diphosphate + AMP + H(+)
- HisG, ATP phosphoribosyltransferase (COG0040; EC 2.4.2.17): HS1genome_RS11715 (WP_126451205.1, 285 aa)
  1-(5-phospho-beta-D-ribosyl)-ATP + diphosphate = 5-phospho-alpha-D-ribose 1-diphosphate + ATP
- HisI2, Phosphoribosyl-ATP pyrophosphohydrolase (COG0140; EC 3.6.1.31): HS1genome_RS11690 (WP_126451201.1, 93 aa)
  1-(5-phospho-beta-D-ribosyl)-ATP + H2O = 1-(5-phospho-beta-D-ribosyl)-5'-AMP + diphosphate + H(+)
- HisI1, Phosphoribosyl-AMP cyclohydrolase (COG0139; EC 3.5.4.19): HS1genome_RS11680 (WP_126451199.1, 129 aa)
  1-(5-phospho-beta-D-ribosyl)-5'-AMP + H2O = 1-(5-phospho-beta-D-ribosyl)-5-[(5-phospho-beta-D-ribosylamino)methylideneamino]imidazole-4-carboxamide
- HisA, Phosphoribosylformimino-5-aminoimidazole carboxamide ribonucleotide (ProFAR) isomerase (COG0106; EC 5.3.1.16): HS1genome_RS11710 (WP_126451204.1, 230 aa)
  1-(5-phospho-beta-D-ribosyl)-5-[(5-phospho-beta-D-ribosylamino)methylideneamino]imidazole-4-carboxamide = 5-[(5-phospho-1-deoxy-D-ribulos-1-ylimino)methylamino]-1-(5-phospho-beta-D-ribosyl)imidazole-4-carboxamide
- HisF, Imidazole glycerol-phosphate, synthase subunit (COG0107; EC 4.3.2.10): HS1genome_RS11700 (WP_126451202.1, 251 aa)
  5-[(5-phospho-1-deoxy-D-ribulos-1-ylimino)methylamino]-1-(5-phospho-beta-D-ribosyl)imidazole-4-carboxamide + L-glutamine = D-erythro-1-(imidazol-4-yl)glycerol 3-phosphate + 5-amino-1-(5-phospho-beta-D-ribosyl)imidazole-4-carboxamide + L-glutamate + H(+)
- HisH, Imidazole glycerol-phosphate synthase, glutamine amidotransferase subunit (COG0118; EC 4.3.2.10): HS1genome_RS11685 (WP_126451200.1, 198 aa)
  5-[(5-phospho-1-deoxy-D-ribulos-1-ylimino)methylamino]-1-(5-phospho-beta-D-ribosyl)imidazole-4-carboxamide + L-glutamine = D-erythro-1-(imidazol-4-yl)glycerol 3-phosphate + 5-amino-1-(5-phospho-beta-D-ribosyl)imidazole-4-carboxamide + L-glutamate + H(+)
- HisB2, Imidazole glycerol-phosphate dehydratase (COG0131; EC 4.2.1.19): HS1genome_RS11705 (WP_126451203.1, 189 aa)
  D-erythro-1-(imidazol-4-yl)glycerol 3-phosphate = 3-(imidazol-4-yl)-2-oxopropyl phosphate + H2O
- HisB1/GmhB, Histidinol phosphatase, HAD superfamily (COG0241; EC 3.1.3.15): HS1genome_RS09400 (WP_126450731.1, 169 aa)
  L-histidinol phosphate + H2O = L-histidinol + phosphate
Not found in this genome: HIS2 (COG1387), HisD (COG0141)
